One subsystem of AGORA2 Alistipes shahii ERR2221307, a genome-scale metabolic model of Alistipes shahii ERR2221307, version 2.01: 3 reactions and 2 genes.

reaction | equation | compartment | EC | gene rule | PMID
Guanine Phosphoribosyltransferase | Guanine + 5-Phospho-alpha-D-ribose 1-diphosphate → GMP + Diphosphate | cytosol | 2.4.2.22, 2.4.2.7, 2.4.2.8 | ERR2221307.contigs.RAST.CDS.905 | -
Hypoxanthine Phosphoribosyltransferase (Hypoxanthine) | Hypoxanthine + 5-Phospho-alpha-D-ribose 1-diphosphate → IMP + Diphosphate | cytosol | 2.4.2.8 | ERR2221307.contigs.RAST.CDS.905 | -
uracil phosphoribosyltransferase | 5-Phospho-alpha-D-ribose 1-diphosphate + uracil → Diphosphate + UMP | cytosol | 2.4.2.9 | ERR2221307.contigs.RAST.CDS.2608 and unknown gene | -

Genes: ERR2221307.contigs.RAST.CDS.905, ERR2221307.contigs.RAST.CDS.2608

Subsystem: Nucleotide salvage pathway